EMBL GEMs Thalassospira alkalitolerans JCM 18968: Glycerolipid metabolism
Organism: Thalassospira alkalitolerans JCM 18968
3 reactions and 5 genes.
The model file names no subsystems; reactions are grouped by the subsystem or pathway that their identifiers have in BiGG, VMH, KEGG or MetaCyc, so a group may be only a fragment of its pathway.

reaction | equation | compartment | EC | gene rule | PMID
ALCD19y: Alcohol dehydrogenase  glycerol  NADP | D-Glyceraldehyde + H+ + Nicotinamide adenine dinucleotide phosphate - reduced -> Glycerol + Nicotinamide adenine dinucleotide phosphate | cytosol | 1.1.1.72 | WP_085621183.1 | -
DHAK: Dihydroxyacetone kinase | ATP + Dihydroxyacetone -> ADP + Dihydroxyacetone phosphate + H+ | cytosol | 2.7.1.29 | WP_085615830.1 or WP_085620000.1 | -
GLYALDDr: D-Glyceraldehyde dehydrogenase | D-Glyceraldehyde + H2O + Nicotinamide adenine dinucleotide -> (R)-Glycerate + 2 H+ + Nicotinamide adenine dinucleotide - reduced | cytosol | 1.2.1.3 | WP_085617082.1 or WP_085620359.1 | -

Genes: WP_085621183.1, WP_085615830.1, WP_085620000.1, WP_085617082.1, WP_085620359.1